Organism: Solanum lycopersicum

Receptors in cell-cell communication lists:
1. K4BNU8: listed by PlantPhoneDB; from orthologs
2. K4BZT8: listed by PlantPhoneDB; from orthologs

Ligand: K4D3B7